One subsystem of Gut microbiome atlas model msp_0560, a genome-scale metabolic model of unclassified Christensenellaceae-Catabacteriaceae (metagenomic species pangenome msp_0560): 4 reactions.
The model file names no subsystems; reactions are grouped by the subsystem or pathway that their identifiers have in BiGG, VMH, KEGG or MetaCyc, so a group may be only a fragment of its pathway.

1. alcophosphamide:NAD+ oxidoreductase, EC 1.1.1.1
   NADH + H+ + Aldophosphamide <-> NAD + Alcophosphamide  (cytosol)

2. 2-phenyl-1,3-propanediol monocarbamate:NAD+ oxidoreductase, EC 1.1.1.1
   NADH + H+ + 3-Carbamoyl-2-phenylpropionaldehyde -> NAD + 2-Phenyl-1,3-propanediol monocarbamate  (cytosol)

3. 4-hydroxy-5-phenyltetrahydro-1,3-oxazin-2-one:NAD+ oxidoreductase, EC 1.1.1.1
   NADH + H+ + 5-Phenyl-1,3-oxazinane-2,4-dione -> NAD + 4-Hydroxy-5-phenyltetrahydro-1,3-oxazin-2-one  (cytosol)

4. Monoethylglycinexylidide amidohydrolase, EC 3.1.1.1
   H2O + Monoethylglycinexylidide <-> H+ + 2,6-DMA + N-Ethylglycine  (cytosol)

Subsystem: Drug metabolism - cytochrome P450